Organism: Anthoceros agrestis
Source: MapMan bin assignment (PLAZA 5.0)

Genes assigned to this bin (1):
- AagrBONN_evm.TU.Sc2ySwM_228.160

MapMan bin: Cell wall organisation > lignin > monolignol biosynthesis > p-coumaroyl shikimate/quinate 3'-hydroxylase (C3'H)
Identifier: 21.6.1.2
Parent bin: Cell wall organisation > lignin > monolignol biosynthesis
